Organism: Gossypium hirsutum
Source: MapMan bin assignment (PLAZA 5.0)

Regulatory component DCP1 (7):
Gohir.A08G006700, Gohir.D08G016900, Gohir.A09G141400, Gohir.D09G133300, Gohir.D11G337700, Gohir.D07G154800, Gohir.A11G318500

Hydrolase component DCP2 (2):
Gohir.A10G205700 Gohir.D10G214000

Regulatory component DCP5 (5):
Gohir.A08G036800 Gohir.D08G047400 Gohir.A12G172300 Gohir.D12G174700 Gohir.A03G097200

Scaffold component VCS (6):
Gohir.A08G025700, Gohir.A09G067600, Gohir.A09G067700, Gohir.D08G036200, Gohir.D09G067300, Gohir.D09G067400

MapMan bin: RNA processing > RNA surveillance > mRNA deadenylation-dependent decay > mRNA decapping complex
Identifier: 16.4.2.2
Parent bin: RNA processing > RNA surveillance > mRNA deadenylation-dependent decay
Child terms with annotated genes: RNA processing > RNA surveillance > mRNA deadenylation-dependent decay > mRNA decapping complex > regulatory component DCP1 (7); RNA processing > RNA surveillance > mRNA deadenylation-dependent decay > mRNA decapping complex > hydrolase component DCP2 (2); RNA processing > RNA surveillance > mRNA deadenylation-dependent decay > mRNA decapping complex > regulatory component DCP5 (5); RNA processing > RNA surveillance > mRNA deadenylation-dependent decay > mRNA decapping complex > scaffold component VCS (6)
